Organism: Anoxybacteroides tepidamans. Proteins placed by automatic annotation (unreviewed entries).

Member: D-alanine--D-alanine ligase (EC 6.3.2.4). Genes: ddl (HNQ34_003100, A0A7W8MWI6)
  2 D-alanine + ATP = D-alanyl-D-alanine + ADP + phosphate + H(+) [RHEA:11224]
Member: UDP-N-acetylmuramate dehydrogenase (EC 1.3.1.98). Genes: murB (HNQ34_000867, A0A7W8MVK4)
  UDP-N-acetyl-alpha-D-muramate + NADP(+) = UDP-N-acetyl-3-O-(1-carboxyvinyl)-alpha-D-glucosamine + NADPH + H(+) [RHEA:12248]
Member: glutamate racemase (EC 5.1.1.3). Genes: murI (HNQ34_001712, A0A7W8MWF9)
  L-glutamate = D-glutamate [RHEA:12813]
Member: UDP-N-acetylmuramoyl-L-alanine--D-glutamate ligase (EC 6.3.2.9). Genes: murD (HNQ34_000869, A0A7W8INJ8)
  UDP-N-acetyl-alpha-D-muramoyl-L-alanine + D-glutamate + ATP = UDP-N-acetyl-alpha-D-muramoyl-L-alanyl-D-glutamate + ADP + phosphate + H(+) [RHEA:16429]
Member: UDP-N-acetylglucosamine 1-carboxyvinyltransferase (EC 2.5.1.7). Genes: murA (HNQ34_001067, A0A7W8INS4), murA (HNQ34_001113, A0A7W8INW2)
  phosphoenolpyruvate + UDP-N-acetyl-alpha-D-glucosamine = UDP-N-acetyl-3-O-(1-carboxyvinyl)-alpha-D-glucosamine + phosphate [RHEA:18681]
Member: UDP-N-acetylmuramate--L-alanine ligase (EC 6.3.2.8). Genes: murC (HNQ34_001555, A0A7W8IPP8)
  UDP-N-acetyl-alpha-D-muramate + L-alanine + ATP = UDP-N-acetyl-alpha-D-muramoyl-L-alanine + ADP + phosphate + H(+) [RHEA:23372]
Member: UDP-N-acetylmuramoyl-L-alanyl-D-glutamate--2,6-diaminopimelate ligase (EC 6.3.2.13). Genes: murE (HNQ34_000873, A0A7W8INF2)
  UDP-N-acetyl-alpha-D-muramoyl-L-alanyl-D-glutamate + meso-2,6-diaminopimelate + ATP = UDP-N-acetyl-alpha-D-muramoyl-L-alanyl-gamma-D-glutamyl-meso-2,6-diaminopimelate + ADP + phosphate + H(+) [RHEA:23676]
Member: UDP-N-acetylmuramoyl-tripeptide--D-alanyl-D-alanine ligase (EC 6.3.2.10). Genes: murF (HNQ34_003101, A0A7W8MW41)
  D-alanyl-D-alanine + UDP-N-acetyl-alpha-D-muramoyl-L-alanyl-gamma-D-glutamyl-meso-2,6-diaminopimelate + ATP = UDP-N-acetyl-alpha-D-muramoyl-L-alanyl-gamma-D-glutamyl-meso-2,6-diaminopimeloyl-D-alanyl-D-alanine + ADP + phosphate + H(+) [RHEA:28374]
Member: phospho-N-acetylmuramoyl-pentapeptide-transferase (EC 2.7.8.13). Genes: mraY (HNQ34_000870, A0A7W8INI6)
  UDP-N-acetyl-alpha-D-muramoyl-L-alanyl-gamma-D-glutamyl-meso-2,6-diaminopimeloyl-D-alanyl-D-alanine + di-trans,octa-cis-undecaprenyl phosphate = di-trans,octa-cis-undecaprenyl diphospho-N-acetyl-alpha-D-muramoyl-L-alanyl-D-glutamyl-meso-2,6-diaminopimeloyl-D-alanyl-D-alanine + UMP [RHEA:28386]
Member: undecaprenyldiphospho-muramoylpentapeptide beta-N-acetylglucosaminyltransferase (EC 2.4.1.227). Genes: murG (HNQ34_003095, A0A7W8ISP7)
  di-trans,octa-cis-undecaprenyl diphospho-N-acetyl-alpha-D-muramoyl-L-alanyl-D-glutamyl-meso-2,6-diaminopimeloyl-D-alanyl-D-alanine + UDP-N-acetyl-alpha-D-glucosamine = di-trans,octa-cis-undecaprenyl diphospho-[N-acetyl-alpha-D-glucosaminyl-(1->4)]-N-acetyl-alpha-D-muramoyl-L-alanyl-D-glutamyl-meso-2,6-diaminopimeloyl-D-alanyl-D-alanine + UDP + H(+) [RHEA:31227]
Other members. Genes: HNQ34_000555 (A0A7W8IN04), HNQ34_000875 (A0A7W8INI5), HNQ34_000874 (A0A7W8IQ30), HNQ34_003289 (A0A7W8ISZ3), HNQ34_003498 (A0A7W8IV31), HNQ34_001950 (A0A7W8MUT7), HNQ34_000582 (A0A7W8MVA3), HNQ34_001814 (A0A7W8MVX3)

Pathway: peptidoglycan biosynthesis (cell wall biogenesis) in Anoxybacteroides tepidamans.
